Organism: Simiduia agarivorans SA1 = DSM 21679. Proteins placed by automatic annotation (unreviewed entries).

Other members. Genes: lspA (M5M_08675, K4KIE5)

Pathway: lipoprotein biosynthesis (signal peptide cleavage) (protein modification) in Simiduia agarivorans SA1 = DSM 21679.
